DNA replication - Mycolicibacterium aichiense
KEGG pathway maic03030
Organism: Mycolicibacterium aichiense (Prokaryotes > Bacteria > Actinomycetota > Mycolicibacterium)
The steps and any description are KEGG's general ones. This genome's genes are matched to them by orthology.
Class: Genetic Information Processing > Replication and repair

A complex network of interacting proteins and enzymes is required for DNA replication. Generally, DNA replication follows a multistep enzymatic pathway. At the DNA replication fork, a DNA helicase (DnaB or MCM complex) precedes the DNA synthetic machinery and unwinds the duplex parental DNA in cooperation with the SSB or RPA. On the leading strand, replication occurs continuously in a 5 to 3 direction, whereas on the lagging strand, DNA replication occurs discontinuously by synthesis and joining of short Okazaki fragments. In prokaryotes, the leading strand replication apparatus consists of a DNA polymerase (pol III core), a sliding clamp (beta), and a clamp loader (gamma delta complex). The DNA primase (DnaG) is needed to form RNA primers. Normally, during replication of the lagging-strand DNA template, an RNA primer is removed either by an RNase H or by the 5 to 3 exonuclease activity of DNA pol I, and the DNA ligase joins the Okazaki fragments. In eukaryotes, three DNA polymerases (alpha, delta, and epsilon) have been identified. DNA primase forms a permanent complex with DNA polymerase alpha. PCNA and RFC function as a clamp and a clamp loader. FEN 1 and RNase H1 remove the RNA from the Okazaki fragments and DNA ligase I joins the DNA.

## Genes
* dnaQ (MAIC_03330): DNA polymerase III subunit epsilon [K02342; EC 2.7.7.7]
* MAIC_33340: hypothetical protein [K02342; EC 2.7.7.7]
* dnaE1 (MAIC_24750): DNA-directed DNA polymerase [K02337; EC 2.7.7.7]
* MAIC_03210: DNA polymerase III subunit gamma/tau [K02343; EC 2.7.7.7]
* MAIC_04350: DNA polymerase III subunit delta' [K02341; EC 2.7.7.7]
* MAIC_35690: hypothetical protein [K02340; EC 2.7.7.7]
* dnaN (MAIC_56430): DNA polymerase III subunit beta [K02338; EC 2.7.7.7]
* MAIC_56920: hypothetical protein [K02314; EC 5.6.2.3]
* dnaG (MAIC_35160): DNA primase [K02316; EC 2.7.7.101]
* MAIC_36780: hypothetical protein [K03111]
* ssb (MAIC_56890): single-stranded DNA-binding protein [K03111]
* rnhA (MAIC_09210): ribonuclease H [K03469; EC 3.1.26.4]
* MAIC_33910: putative phosphoglycerate mutase [K22316; EC 3.1.26.4, 3.1.3.73]
* rnhB (MAIC_18590): ribonuclease HII [K03470; EC 3.1.26.4]
* MAIC_31960: DNA polymerase I [K02335; EC 2.7.7.7]
* ligA (MAIC_17430): DNA ligase A [K01972; EC 6.5.1.2]
